GDP-alpha-D-mannose biosynthesis in Pyricularia oryzae 70-15

Class: Nucleotide-sugar biosynthesis. Proteins placed by automatic annotation (unreviewed entries).

Sub-pathway: alpha-D-mannose 1-phosphate from D-fructose 6-phosphate
Step 1 of 2: mannose-6-phosphate isomerase (EC 5.3.1.8). Genes: MGG_10677 (G4N9S5)
  D-mannose 6-phosphate = D-fructose 6-phosphate [RHEA:12356]
Step 2 of 2: phosphomannomutase (EC 5.4.2.8). Genes: MGG_01637 (G4MUD1)
  alpha-D-mannose 1-phosphate = D-mannose 6-phosphate [RHEA:11140]

Sub-pathway: GDP-alpha-D-mannose from alpha-D-mannose 1-phosphate (GTP route)
Step 1 of 1: mannose-1-phosphate guanylyltransferase (EC 2.7.7.13). Genes: MGG_01288 (G4MY73)
  alpha-D-mannose 1-phosphate + GTP + H(+) = GDP-alpha-D-mannose + diphosphate [RHEA:15229]
